Organism: Catonella morbi ATCC 51271. Proteins placed by automatic annotation (unreviewed entries).

Sub-pathway: D-fructose 6-phosphate from N-acetylneuraminate
Step 3 of 5: N-acylglucosamine-6-phosphate 2-epimerase (EC 5.1.3.9). Genes: nanE (GCWU0000282_000641, V2Y9E2)
  an N-acyl-D-glucosamine 6-phosphate = an N-acyl-D-mannosamine 6-phosphate [RHEA:23932]
Step 5 of 5: glucosamine-6-phosphate deaminase (EC 3.5.99.6). Genes: nagB (GCWU0000282_001799, V2Y1S5)
  alpha-D-glucosamine 6-phosphate + H2O = beta-D-fructose 6-phosphate + NH4(+) [RHEA:12172]

Pathway: N-acetylneuraminate degradation (amino-sugar metabolism) in Catonella morbi ATCC 51271.
